Selenocysteinyl-tRNA(Sec) biosynthesis in Delftia lacustris

Class: Aminoacyl-tRNA biosynthesis. Proteins placed by automatic annotation (unreviewed entries).

Sub-pathway: L-seryl-tRNA(Sec) from L-serine and tRNA(Sec)
Step 1 of 1: serine--tRNA ligase (EC 6.1.1.11). Genes: serS (I6G47_14750, A0A7T2YYR8)
  tRNA(Sec) + L-serine + ATP = L-seryl-tRNA(Sec) + AMP + diphosphate + H(+) [RHEA:42580]
  tRNA(Ser) + L-serine + ATP = L-seryl-tRNA(Ser) + AMP + diphosphate + H(+) [RHEA:12292]

Sub-pathway: selenocysteinyl-tRNA(Sec) from L-seryl-tRNA(Sec) (bacterial route)
Step 1 of 1: L-seryl-tRNA(Sec) selenium transferase (EC 2.9.1.1). Genes: selA (I6G47_06555, A0A7T2YV43)
  L-seryl-tRNA(Sec) + selenophosphate + H(+) = L-selenocysteinyl-tRNA(Sec) + phosphate [RHEA:22728]
